Regulon: Sphfalx0101s0045 targets
Species: Sphagnum fallax
Database: PlantRegMap
Method: promoter scan with the factor's binding motif, no further support

Genes with the motif in their promoter (84):
Sphfalx0000s0056 Sphfalx0000s0211 Sphfalx0001s0333 Sphfalx0001s0354 Sphfalx0002s0427 Sphfalx0003s0173 Sphfalx0004s0112 Sphfalx0004s0239 Sphfalx0005s0338 Sphfalx0006s0248 Sphfalx0007s0204 Sphfalx0007s0229 Sphfalx0008s0115 Sphfalx0008s0219 Sphfalx0009s0237 Sphfalx0010s0158 Sphfalx0010s0197 Sphfalx0010s0198 Sphfalx0012s0100 Sphfalx0012s0233 Sphfalx0013s0065 Sphfalx0013s0294 Sphfalx0014s0059 Sphfalx0018s0111 Sphfalx0018s0252
Sphfalx0020s0198 Sphfalx0022s0006 Sphfalx0025s0208 Sphfalx0030s0057 Sphfalx0030s0082 Sphfalx0031s0087 Sphfalx0032s0050 Sphfalx0038s0043 Sphfalx0039s0152 Sphfalx0041s0017 Sphfalx0050s0083 Sphfalx0053s0147 Sphfalx0058s0044 Sphfalx0066s0048 Sphfalx0070s0059 Sphfalx0075s0088 Sphfalx0076s0073 Sphfalx0078s0012 Sphfalx0080s0051 Sphfalx0081s0101 Sphfalx0084s0007 Sphfalx0088s0029 Sphfalx0088s0053 Sphfalx0092s0076 Sphfalx0098s0064
Sphfalx0103s0022 Sphfalx0105s0065 Sphfalx0106s0027 Sphfalx0110s0018 Sphfalx0120s0025 Sphfalx0125s0052 Sphfalx0133s0013 Sphfalx0142s0006 Sphfalx0158s0017 Sphfalx0159s0029 Sphfalx0167s0035 Sphfalx0184s0026 Sphfalx0186s0021 Sphfalx0189s0001 Sphfalx0209s0025 Sphfalx0211s0003 Sphfalx0211s0015 Sphfalx0224s0003 Sphfalx0239s0012 Sphfalx0247s0006 Sphfalx0256s0015 Sphfalx0259s0008 Sphfalx0273s0016 Sphfalx0290s0003 Sphfalx0314s0012
Sphfalx0319s0002 Sphfalx0323s0003 Sphfalx0382s0006 Sphfalx0503s0001 Sphfalx0507s0003 Sphfalx0507s0004 Sphfalx0611s0002 Sphfalx0636s0001 Sphfalx0749s0001
